A KEGG organism pathway
Organism: Campylobacter mucosalis (Prokaryotes > Bacteria > Campylobacterota > Campylobacter)
The steps and any description are KEGG's general ones. This genome's genes are matched to them by orthology.

[Reactions]
  O-1-Alk-1-enyl-2-acyl-sn-glycero-3-phosphoethanolamine => 1-(1-Alkenyl)-sn-glycero-3-phosphoethanolamine. O-1-Alk-1-enyl-2-acyl-sn-glycero-3-phosphoethanolamine + H2O <=> 1-(1-Alkenyl)-sn-glycero-3-phosphoethanolamine + Carboxylate (R07379, EC 3.1.1.4). Catalysed by phospholipase A1/A2: pldA (CMCT_0227).
  1-Radyl-2-acyl-sn-glycero-3-phosphocholine => 1-Organyl-2-lyso-sn-glycero-3-phosphocholine. 1-Radyl-2-acyl-sn-glycero-3-phosphocholine + H2O <=> 1-Organyl-2-lyso-sn-glycero-3-phosphocholine + Carboxylate (R07387, EC 3.1.1.4). Catalysed by phospholipase A1/A2: pldA.

Name of this pathway: Ether lipid metabolism - Campylobacter mucosalis
KEGG pathway cmuc00565
Class: Metabolism > Lipid metabolism
